Purine and Pyrimidine Biosynthesis in Youngiibacter fragilis 232 1
Subsystem of EMBL GEMs Youngiibacter fragilis 232 1, a genome-scale metabolic model of Youngiibacter fragilis 232 1. It holds 22 reactions and 22 genes.
The model file names no subsystems; reactions are grouped by the subsystem or pathway that their identifiers have in BiGG, VMH, KEGG or MetaCyc, so a group may be only a fragment of its pathway.

1. Adenylosuccinate synthase, EC 6.3.4.4
   L-Aspartate + GTP + IMP => N6-(1,2-Dicarboxyethyl)-AMP + GDP + 2 H+ + Phosphate  (cytosol)
   Genes: WP_023389179.1

2. Adenylsuccinate lyase, EC 4.3.2.2
   N6-(1,2-Dicarboxyethyl)-AMP <=> AMP + Fumarate  (cytosol)
   Genes: WP_023383928.1

3. Adenylosuccinate lyase, EC 4.3.2.2
   (S)-2-[5-Amino-1-(5-phospho-D-ribosyl)imidazole-4-carboxamido]succinate <=> 5-Amino-1-(5-Phospho-D-ribosyl)imidazole-4-carboxamide + Fumarate  (cytosol)
   Genes: WP_023383928.1

4. Phosphoribosylaminoimidazolecarboxamide formyltransferase, EC 2.1.2.3
   10-Formyltetrahydrofolate + 5-Amino-1-(5-Phospho-D-ribosyl)imidazole-4-carboxamide <=> 5-Formamido-1-(5-phospho-D-ribosyl)imidazole-4-carboxamide + 5,6,7,8-Tetrahydrofolate  (cytosol)
   Genes: WP_023388725.1

5. IMP cyclohydrolase, EC 3.5.4.10
   H2O + IMP <=> 5-Formamido-1-(5-phospho-D-ribosyl)imidazole-4-carboxamide  (cytosol)
   Genes: WP_023388725.1

6. Phosphoribosylglycinamide formyltransferase, EC 2.1.2.2
   10-Formyltetrahydrofolate + N1-(5-Phospho-D-ribosyl)glycinamide <=> N2-Formyl-N1-(5-phospho-D-ribosyl)glycinamide + H+ + 5,6,7,8-Tetrahydrofolate  (cytosol)
   Genes: WP_023388726.1

7. Phosphoribosylformylglycinamidine synthase, EC 6.3.5.3
   ATP + N2-Formyl-N1-(5-phospho-D-ribosyl)glycinamide + L-Glutamine + H2O => ADP + 2-(Formamido)-N1-(5-phospho-D-ribosyl)acetamidine + L-Glutamate + H+ + Phosphate  (cytosol)
   Genes: WP_040907979.1

8. Phosphoribosylaminoimidazole synthase, EC 6.3.3.1
   ATP + 2-(Formamido)-N1-(5-phospho-D-ribosyl)acetamidine => ADP + 5-amino-1-(5-phospho-D-ribosyl)imidazole + 2 H+ + Phosphate  (cytosol)
   Genes: WP_023388727.1

9. Phosphoribosylaminoimidazole carboxylase, EC 6.3.4.18
   5-amino-1-(5-phospho-D-ribosyl)imidazole + ATP + Bicarbonate => 5-phosphoribosyl-5-carboxyaminoimidazole + ADP + H+ + Phosphate  (cytosol)
   Genes: WP_023388926.1

10. Phosphoribosylaminoimidazole carboxylase (mutase rxn), EC 5.4.99.18
   5-amino-1-(5-phospho-D-ribosyl)imidazole-4-carboxylate <=> 5-phosphoribosyl-5-carboxyaminoimidazole  (cytosol)
   Genes: WP_023388926.1

11. Aspartate carbamoyltransferase, EC 2.1.3.2
   L-Aspartate + Carbamoyl phosphate => N-Carbamoyl-L-aspartate + H+ + Phosphate  (cytosol)
   Genes: WP_023388424.1 and WP_023863668.1

12. Dihydroorotase, EC 3.5.2.3
   (S)-Dihydroorotate + H2O <=> N-Carbamoyl-L-aspartate + H+  (cytosol)
   Genes: WP_023387734.1

13. CTP synthase (glutamine), EC 6.3.4.2
   ATP + L-Glutamine + H2O + UTP => ADP + CTP + L-Glutamate + 2 H+ + Phosphate  (cytosol)
   Genes: WP_023387170.1

14. Dihydoorotic acid dehydrogenase  irreversible, EC 1.3.99.11
   (S)-Dihydroorotate + O2 => Hydrogen peroxide + Orotate  (cytosol)
   Genes: WP_023387730.1 and WP_023387731.1

15. Orotate phosphoribosyltransferase, EC 2.4.2.10
   Orotidine 5'-phosphate + Diphosphate <=> Orotate + 5-Phospho-alpha-D-ribose 1-diphosphate  (cytosol)
   Genes: WP_023387728.1

16. Glutamine phosphoribosyldiphosphate amidotransferase, EC 2.4.2.14
   L-Glutamine + H2O + 5-Phospho-alpha-D-ribose 1-diphosphate => L-Glutamate + Diphosphate + 5-Phospho-beta-D-ribosylamine  (cytosol)
   Genes: WP_052011842.1

17. Phosphoribosylglycinamide synthase, EC 6.3.4.13
   ATP + Glycine + 5-Phospho-beta-D-ribosylamine <=> ADP + N1-(5-Phospho-D-ribosyl)glycinamide + H+ + Phosphate  (cytosol)
   Genes: WP_040907978.1

18. IMP dehydrogenase, EC 1.1.1.205
   H2O + IMP + NAD+ => H+ + NADH + Xanthosine 5'-phosphate  (cytosol)
   Genes: WP_023386149.1 or WP_082447756.1

19. GMP synthase, EC 6.3.5.2
   ATP + L-Glutamine + H2O + Xanthosine 5'-phosphate => AMP + L-Glutamate + GMP + 2 H+ + Diphosphate  (cytosol)
   Genes: WP_023386151.1

20. Guanylate kinase  GMPdATP, EC 2.7.4.8
   DATP + GMP <=> DADP + GDP  (cytosol)
   Genes: WP_023387386.1

21. Orotidine-5'-phosphate decarboxylase, EC 4.1.1.23
   H+ + Orotidine 5'-phosphate => CO2 + UMP  (cytosol)
   Genes: WP_023387729.1

22. Phosphoribosylaminoimidazolesuccinocarboxamide synthase, EC 6.3.2.6
   5-amino-1-(5-phospho-D-ribosyl)imidazole-4-carboxylate + L-Aspartate + ATP => (S)-2-[5-Amino-1-(5-phospho-D-ribosyl)imidazole-4-carboxamido]succinate + ADP + H+ + Phosphate  (cytosol)
   Genes: WP_023388729.1

Genes: WP_023383928.1, WP_023389179.1, WP_023388725.1, WP_023388926.1, WP_023388424.1, WP_023863668.1, WP_023387170.1, WP_023387730.1, WP_023387731.1, WP_023387734.1, WP_023388726.1, WP_023387386.1, WP_052011842.1, WP_023386151.1, WP_023386149.1, WP_082447756.1, WP_023387729.1, WP_023387728.1, WP_040907978.1, WP_023388727.1, WP_023388729.1, WP_040907979.1